MapMan bin: Nucleotide metabolism > purines > phosphotransfers > guanylate kinase
Species: Ananas comosus
Database: MapMan bin assignment (PLAZA 5.0)
Identifier: 6.1.4.2
Parent bin: Nucleotide metabolism > purines > phosphotransfers

Genes assigned to this bin (2):
- Aco001719
- Aco020903
